AMP biosynthesis via de novo pathway in Micromonospora pisi

Class: Purine metabolism. Proteins placed by automatic annotation (unreviewed entries).

Sub-pathway: AMP from IMP
Step 1 of 2: adenylosuccinate synthase (EC 6.3.4.4). Genes: purA (BDK92_3430, A0A495JJI7), purA (BDK92_6725, A0A495JTG2)
  IMP + L-aspartate + GTP = N(6)-(1,2-dicarboxyethyl)-AMP + GDP + phosphate + 2 H(+) [RHEA:15753]
Step 2 of 2: adenylosuccinate lyase (EC 4.3.2.2). Genes: BDK92_3409 (A0A495JL44)
  (2S)-2-[5-amino-1-(5-phospho-beta-D-ribosyl)imidazole-4-carboxamido]succinate = 5-amino-1-(5-phospho-beta-D-ribosyl)imidazole-4-carboxamide + fumarate [RHEA:23920]
  N(6)-(1,2-dicarboxyethyl)-AMP = fumarate + AMP [RHEA:16853]
